MapMan bin: Chromatin organisation > post-translational histone modification > histone methylation > lysine methylation > COMPASS histone trimethylation complex
Species: Lotus japonicus
Database: MapMan bin assignment (MapMan store resource 543)
Identifier: 12.3.1.1.1
Parent bin: Chromatin organisation > post-translational histone modification > histone methylation > lysine methylation
Child terms with annotated genes: Chromatin organisation > post-translational histone modification > histone methylation > lysine methylation > COMPASS histone trimethylation complex > component ASH2 (1); Chromatin organisation > post-translational histone modification > histone methylation > lysine methylation > COMPASS histone trimethylation complex > component RBL (1); Chromatin organisation > post-translational histone modification > histone methylation > lysine methylation > COMPASS histone trimethylation complex > component WDR5 (2); Chromatin organisation > post-translational histone modification > histone methylation > lysine methylation > COMPASS histone trimethylation complex > auxiliary component S2Lb (1)

Chromatin organisation > post-translational histone modification > histone methylation > lysine methylation > COMPASS histone trimethylation complex > component ASH2 (1):
- lotjagi3g1v0536500

Chromatin organisation > post-translational histone modification > histone methylation > lysine methylation > COMPASS histone trimethylation complex > component RBL (1):
- lotjagi3g1v0100700

Chromatin organisation > post-translational histone modification > histone methylation > lysine methylation > COMPASS histone trimethylation complex > component WDR5 (2):
lotjagi4g1v0343100 lotjagi5g1v0167800

Chromatin organisation > post-translational histone modification > histone methylation > lysine methylation > COMPASS histone trimethylation complex > auxiliary component S2Lb (1):
lotjagi4g1v0173500
